Pathway: Pentose phosphate pathway - Aedes albopictus (Asian tiger mosquito)
KEGG pathway aalb00030
Organism: Aedes albopictus (Asian tiger mosquito) (Eukaryotes > Animals > Insects > Diptera)
The steps and any description are KEGG's general ones. This genome's genes are matched to them by orthology.
Class: Metabolism > Carbohydrate metabolism

The pentose phosphate pathway is a process of glucose turnover that produces NADPH as reducing equivalents and pentoses as essential parts of nucleotides. There are two different phases in the pathway. One is irreversible oxidative phase in which glucose-6P is converted to ribulose-5P by oxidative decarboxylation, and NADPH is generated. The other is reversible non-oxidative phase in which phosphorylated sugars are interconverted to generate xylulose-5P, ribulose-5P, and ribose-5P. Phosphoribosyl pyrophosphate (PRPP) formed from ribose-5P is an activated compound used in the biosynthesis of histidine and purine/pyrimidine nucleotides. This pathway map also shows the Entner-Doudoroff pathway where 6-P-gluconate is dehydrated and then cleaved into pyruvate and glyceraldehyde-3P.

Pentose phosphate pathway (Pentose phosphate cycle) (module M00004, complete in this genome)
1) beta-D-Glucose 6-phosphate => D-Glucono-1,5-lactone 6-phosphate. beta-D-Glucose 6-phosphate + NADP+ <=> D-Glucono-1,5-lactone 6-phosphate + NADPH + H+ (R02736, EC 1.1.1.363, 1.1.1.49). Catalysed by glucose-6-phosphate 1-dehydrogenase: Zw (109399098), 115267825. Alternatively: beta-D-Glucose 6-phosphate + NAD+ <=> D-Glucono-1,5-lactone 6-phosphate + NADH + H+ (R10907, EC 1.1.1.363). Catalysed by glucose-6-phosphate 1-dehydrogenase: Zw, 115267825.
2) D-Glucono-1,5-lactone 6-phosphate => 6-Phospho-D-gluconate. D-Glucono-1,5-lactone 6-phosphate + H2O <=> 6-Phospho-D-gluconate (R02035, EC 3.1.1.31). Catalysed by 6-phosphogluconolactonase: 109426940, 109623344.
3) 6-Phospho-D-gluconate => D-Ribulose 5-phosphate. 6-Phospho-D-gluconate + NADP+ <=> D-Ribulose 5-phosphate + CO2 + NADPH + H+ (R01528, EC 1.1.1.44). Catalysed by 6-phosphogluconate dehydrogenase: Pgd (109416303). Alternatively: 6-Phospho-D-gluconate + NAD+ <=> D-Ribulose 5-phosphate + CO2 + NADH + H+ (R10221, EC 1.1.1.343). Catalysed by 6-phosphogluconate dehydrogenase: Pgd.
4) D-Ribulose 5-phosphate <=> D-Xylulose 5-phosphate (R01529, EC 5.1.3.1). Catalysed by ribulose-phosphate 3-epimerase: Rpe (109417788), 115265257.
5) From the product of step 3: D-Ribulose 5-phosphate <=> D-Ribose 5-phosphate. D-Ribose 5-phosphate <=> D-Ribulose 5-phosphate (R01056, EC 5.3.1.6). Catalysed by ribose 5-phosphate isomerase A: Rpi (109413070).
6) D-Ribose 5-phosphate + D-Xylulose 5-phosphate <=> Sedoheptulose 7-phosphate + D-Glyceraldehyde 3-phosphate. Sedoheptulose 7-phosphate + D-Glyceraldehyde 3-phosphate <=> D-Ribose 5-phosphate + D-Xylulose 5-phosphate (R01641, EC 2.2.1.1). Catalysed by transketolase: 109417152.
7) Sedoheptulose 7-phosphate + D-Glyceraldehyde 3-phosphate <=> D-Erythrose 4-phosphate + D-Fructose 6-phosphate (R08575, EC 2.2.1.2). Catalysed by transaldolase: Taldo (109410618), 109433537.
8) D-Erythrose 4-phosphate + D-Xylulose 5-phosphate <=> D-Fructose 6-phosphate + D-Glyceraldehyde 3-phosphate. D-Fructose 6-phosphate + D-Glyceraldehyde 3-phosphate <=> D-Erythrose 4-phosphate + D-Xylulose 5-phosphate (R01067, EC 2.2.1.1). Catalysed by transketolase: 109417152.
9) D-Fructose 6-phosphate <=> alpha-D-Glucose 6-phosphate. alpha-D-Glucose 6-phosphate <=> D-Fructose 6-phosphate (R13199, EC 5.3.1.9). Catalysed by glucose-6-phosphate isomerase: Pgi (109401160).
10) alpha-D-Glucose 6-phosphate <=> beta-D-Glucose 6-phosphate (R02739, EC 5.3.1.9). Catalysed by glucose-6-phosphate isomerase: Pgi.

Further reactions
D-Fructose 6-phosphate => D-Fructose 1,6-bisphosphate. ATP + D-Fructose 6-phosphate <=> ADP + D-Fructose 1,6-bisphosphate (R00756, EC 2.7.1.11). Catalysed by 6-phosphofructokinase 1: 109423326.
D-Fructose 1,6-bisphosphate <=> D-Glyceraldehyde 3-phosphate. D-Fructose 1,6-bisphosphate <=> Glycerone phosphate + D-Glyceraldehyde 3-phosphate (R01068, EC 4.1.2.13). Catalysed by fructose-bisphosphate aldolase, class I: 109399309, 109433355.
D-Ribose 5-phosphate <=> 5-Phospho-alpha-D-ribose 1-diphosphate. ATP + D-Ribose 5-phosphate <=> AMP + 5-Phospho-alpha-D-ribose 1-diphosphate (R01049, EC 2.7.6.1). Catalysed by ribose-phosphate pyrophosphokinase: Prps (109403769), 115268895.
D-Fructose 1,6-bisphosphate => D-Fructose 6-phosphate. D-Fructose 1,6-bisphosphate + H2O <=> D-Fructose 6-phosphate + Orthophosphate (R00762, EC 3.1.3.11). Catalysed by fructose-1,6-bisphosphatase I: 109409258.
alpha-D-Glucose 6-phosphate <=> beta-D-Fructose 6-phosphate (R02740, EC 5.3.1.9). Catalysed by glucose-6-phosphate isomerase: Pgi.
D-Glycerate => 2-Phospho-D-glycerate. D-Glycerate + ATP <=> 2-Phospho-D-glycerate + ADP (R08572, EC 2.7.1.165). Catalysed by glycerate 2-kinase: 109401722.
D-Glucose => D-Glucono-1,5-lactone. D-Glucose + Quinone <=> D-Glucono-1,5-lactone + Hydroquinone (R00305, EC 1.1.5.9). Catalysed by glucose 1-dehydrogenase (FAD, quinone): 109403259, Gld (109433366), 115268979.
D-Glucono-1,5-lactone => D-Gluconic acid. D-Glucono-1,5-lactone + H2O <=> D-Gluconic acid (R01519, EC 3.1.1.17). Catalysed by gluconolactonase: 109401438, 109404664, 109410397, 109417375, 109417381.
D-Ribose <=> D-Ribose 5-phosphate. ATP + D-Ribose <=> ADP + D-Ribose 5-phosphate (R01051, EC 2.7.1.15). Catalysed by ribokinase: 109408469, 109419332, 115266284.
alpha-D-Ribose 1-phosphate <=> D-Ribose 5-phosphate (R01057, EC 5.4.2.2, 5.4.2.7). Catalysed by phosphoglucomutase: 109407943, 109413837; phosphoglucomutase / phosphopentomutase: Pgm2a (109432867).
2-Deoxy-D-ribose 1-phosphate <=> 2-Deoxy-D-ribose 5-phosphate (R02749, EC 5.4.2.7). Catalysed by phosphoglucomutase / phosphopentomutase: Pgm2a.
2-Deoxy-D-ribose 5-phosphate <=> D-Glyceraldehyde 3-phosphate. 2-Deoxy-D-ribose 5-phosphate <=> D-Glyceraldehyde 3-phosphate + Acetaldehyde (R01066, EC 4.1.2.4). Catalysed by deoxyribose-phosphate aldolase: 109419878, Dera (109420708).
Deoxyribose <=> 2-Deoxy-D-ribose 5-phosphate. 2-Deoxy-D-ribose 5-phosphate + ADP <=> Deoxyribose + ATP (R02750, EC 2.7.1.15). Catalysed by ribokinase: 109408469, 109419332, 115266284.

Compounds on the reference map, across all species
Pyruvate; D-Glucose; D-Fructose 6-phosphate; D-Ribose 5-phosphate; D-Glyceraldehyde 3-phosphate; 5-Phospho-alpha-D-ribose 1-diphosphate; D-Ribose; 3-Phospho-D-glycerate; D-Glucono-1,5-lactone; D-Ribulose 5-phosphate; 2-Dehydro-3-deoxy-D-gluconate; beta-D-Glucose; D-Xylulose 5-phosphate; D-Gluconic acid; D-Glycerate; D-Erythrose 4-phosphate; 6-Phospho-D-gluconate; D-Fructose 1,6-bisphosphate; D-Glyceraldehyde; alpha-D-Ribose 1-phosphate; 2-Phospho-D-glycerate; alpha-D-Glucose 6-phosphate; 2-Deoxy-D-ribose 1-phosphate; 2-Deoxy-D-ribose 5-phosphate; D-Ribose 1,5-bisphosphate; beta-D-Glucose 6-phosphate; D-Ribulose 1,5-bisphosphate; 6-Phospho-2-dehydro-D-gluconate; D-Glucono-1,5-lactone 6-phosphate; Deoxyribose; Sedoheptulose; 2-Amino-2-deoxy-D-gluconate; 2-Dehydro-3-deoxy-6-phospho-D-gluconate; Sedoheptulose 7-phosphate; D-arabino-Hex-3-ulose 6-phosphate; 2-Keto-D-gluconic acid; D-Glucosaminate-6-phosphate

Modules complete in this genome
Pentose phosphate pathway (Pentose phosphate cycle) (M00004)
PRPP biosynthesis, ribose-5P => PRPP (M00005)
Pentose phosphate pathway, oxidative phase, glucose-6P => ribulose-5P (M00006)
Pentose phosphate pathway, non-oxidative phase, fructose-6P => ribose-5P (M00007)

Related pathways
Glycolysis / Gluconeogenesis; Pentose and glucuronate interconversions; Galactose metabolism; Purine metabolism; Pyrimidine metabolism; Histidine metabolism; Glyoxylate and dicarboxylate metabolism; Vitamin B6 metabolism
